One CAZy family.
Mechanism: Retaining e
Clan: GH-A
3D Structure Status: ( β / α ) 8 barrel
Catalytic Nucleophile/Base: Glu (experimental)
Catalytic Proton Donor: Glu (experimental)

Activities (name, then the residues and bonds around the reacting bond, then the reactant):
EC 3.2.1.4: cellulose endo-b-1,4-glucosidase bDGlcp 1,4 bDGlcp 1,4 bDGlcp 1,4 bDGlcp H2O
Characterized enzymes:
endo-β-1,4-glucanase (UmCel5F), EC 3.2.1.4 - uncultured bacterium; GenBank ABE60666.1; UniProt Q1NZ59
cellulase (Cel3; mgs_ika_377756_cel3_cel-3_2), EC 3.2.1.4 - uncultured organism; GenBank WPA94113.1

Together, these records describe Glycoside Hydrolase family GH5_39.